Path2Models BMID000000141591: Cysteine and methionine metabolism
Organism: Rickettsia montanensis (strain OSU 85-930)
7 reactions and 4 genes.
The model assigns no subsystems; reactions are grouped by the KEGG pathway of their KEGG reaction, so a group may be only a fragment of its pathway. Arrows are two-way because the pipeline did not curate directions.

- ATP + L-aspartate(1-) <=> 4-phosphonato-L-aspartic acid(2-) + ADP in the intracellular. ATP:L-aspartate 4-phosphotransferase (EC 2.7.2.4), encoded by MCI_03060.
- H(+) + 4-phosphonato-L-aspartic acid(2-) + NADPH <=> L-aspartate 4-semialdehyde + NADP(+) + phosphate in the intracellular. L-Aspartate-4-semialdehyde:NADP+ oxidoreductase (phosphorylating) (EC 1.2.1.11), encoded by MCI_06340.
- H(+) + a DNA 5-methylcytosine + S-adenosyl-L-homocysteine <=> DNA-Cytosines + S-adenosyl-L-methionine in the intracellular. S-Adenosyl-L-methionine:DNA (cytosine-5-)-methyltransferase (EC 2.1.1.37), encoded by MCI_04520.
- 2-oxoglutarate + L-cysteate(1-) <=> 3-sulfonatopyruvate(2-) + L-glutamate in the intracellular. L-cysteate:2-oxoglutarate aminotransferase (EC 2.6.1.1), encoded by MCI_04800.
- 2-oxoglutarate + 3-sulfino-L-alanine <=> 3-sulfinyl-pyruvate + L-glutamate in the intracellular. 3-sulfino-L-alanine:2-oxoglutarate aminotransferase (EC 2.6.1.-, 2.6.1.1), encoded by MCI_04800.
- 2-oxoglutarate + L-cysteine zwitterion <=> 3-mercaptopyruvate + L-glutamate in the intracellular. L-Cysteine:2-oxoglutarate aminotransferase (EC 2.6.1.1, 2.6.1.3), encoded by MCI_04800.
- 2-oxoglutarate + L-cysteine zwitterion <=> 3-mercaptopyruvate + glutamate(1-) in the intracellular. L-cysteine:2-oxoglutarate aminotransferase (EC 2.6.1.1), encoded by MCI_04800.